A KEGG organism pathway
Organism: Mycolicibacterium crocinum (Prokaryotes > Bacteria > Actinomycetota > Mycolicibacterium)
Projected from a reference pathway through KEGG orthologs, so not all of it need apply to this organism.

[Genes]
- mfd (MI149_23570): transcription-repair coupling factor [K03723; EC 5.6.2.4]
- uvrA (MI149_18150): excinuclease ABC subunit UvrA [K03701]
- uvrB (MI149_18260): excinuclease ABC subunit UvrB [K03702]
- uvrC (MI149_13995): excinuclease ABC subunit UvrC [K03703]
- pcrA (MI149_24150): DNA helicase PcrA [K03657; EC 5.6.2.4]
- MI149_08790: ATP-dependent helicase [K03657; EC 5.6.2.4]
- MI149_08825: ATP-dependent DNA helicase UvrD2 [K03657; EC 5.6.2.4]
- polA (MI149_18300): DNA polymerase I [K02335; EC 2.7.7.7]
- ligA (MI149_09430): NAD-dependent DNA ligase LigA [K01972; EC 6.5.1.2]
- MI149_24855: DEAD/DEAH box helicase [K10843; EC 5.6.2.4]

Name of this pathway: Nucleotide excision repair - Mycolicibacterium crocinum
KEGG pathway mcro03420
Class: Genetic Information Processing > Replication and repair
